NAD biosynthesis in Pseudanabaena PCC 7367

Genome GCF_000317065.1 (Cyanobacteriota); 7 of 9 orthologous groups present.

- NadB, Aspartate oxidase (COG0029; EC 1.4.3.16): PSE7367_RS19700 (WP_015146313.1, 609 aa)
- NadA, Quinolinate synthase (COG0379; EC 2.5.1.72): PSE7367_RS06805 (WP_015164639.1, 326 aa)
- NadC, Nicotinate-nucleotide pyrophosphorylase (COG0157; EC 2.4.2.19): PSE7367_RS11280 (WP_015165473.1, 282 aa)
- PncB, Nicotinate phosphoribosyltransferase (COG1488; EC 6.3.4.21): PSE7367_RS12140 (WP_015165643.1, 489 aa)
- NadD, Nicotinate mononucleotide adenylyltransferase (COG1057; EC 2.7.7.18): PSE7367_RS12135 (WP_015165642.1, 198 aa)
- NadE, NAD+ synthase (COG0171; EC 6.3.1.5): PSE7367_RS12125 (WP_015165640.1, 612 aa)
- PncC, Nicotinamide mononucleotide deamidase (COG1546; EC 3.5.1.42): PSE7367_RS16775 (WP_015166537.1, 421 aa)
Not found in this genome: NadR (COG1056), NadR3 (COG3172)
